Methane metabolism - Devosia polycyclovorans
KEGG pathway dpv00680
Organism: Devosia polycyclovorans (Prokaryotes > Bacteria > Alphaproteobacteria > Devosia)
Derived from the reference map by orthology, which does not show that the pathway is active here.
Class: Metabolism > Energy metabolism

Methane is metabolized principally by methanotrophs and methanogens in the global carbon cycle. Methanotrophs consume methane as the only source of carbon, while methanogens produce methane as a metabolic byproduct. Methylotrophs, which are microorganisms that can obtain energy for growth by oxidizing one-carbon compounds, such as methanol and methane, are situated between methanotrophs and methanogens. Methanogens can obtain energy for growth by converting a limited number of substrates to methane under anaerobic conditions. Three types of methanogenic pathways are known: CO2 to methane, methanol to methane, and acetate to methane. Methanogens use 2-mercaptoethanesulfonate (CoM; coenzyme M) as the terminal methyl carrier in methanogenesis and have four enzymes for CoM biosynthesis. Coenzyme B-Coenzyme M heterodisulfide reductase (Hdr), requiring for the final reaction steps of methanogenic pathway, is divided into two types: cytoplasmic HdrABC in most methanogens and membrane-bound HdrED in Methanosarcina species. In methanotrophs and methyltrophs methane is oxidized to form formaldehyde, which is at the diverging point for further oxidation to CO2 for energy source and assimilation for biosynthesis. There are three pathways that convert formaldehyde to C2 or C3 compounds: serine pathway, ribulose monophosphate pathway, and xylulose monophosphate pathway. The first two pathways are found in prokaryotes and the third is found in yeast. As a special case of methylotrophs, various amines can be used as carbon sources in trimethylamine metabolism.

Serine biosynthesis, glycerate-3P => serine (module M00020, complete in this genome):
1) 3-Phospho-D-glycerate => 3-Phosphonooxypyruvate. 3-Phospho-D-glycerate + NAD+ <=> 3-Phosphonooxypyruvate + NADH + H+ (R01513, EC 1.1.1.95). Catalysed by D-3-phosphoglycerate dehydrogenase / 2-oxoglutarate reductase: serA (ACE4RL_05500).
2) 3-Phosphonooxypyruvate => O-Phospho-L-serine. O-Phospho-L-serine + 2-Oxoglutarate <=> 3-Phosphonooxypyruvate + L-Glutamate (R04173, EC 2.6.1.52). Catalysed by phosphoserine aminotransferase: ACE4RL_05505.
3) O-Phospho-L-serine => L-Serine. O-Phospho-L-serine + H2O <=> L-Serine + Orthophosphate (R00582, EC 3.1.3.3). Catalysed by phosphoserine phosphatase: serB (ACE4RL_09300).

Further reactions:
  Glycine => L-Serine. 5,10-Methylenetetrahydrofolate + Glycine + H2O <=> Tetrahydrofolate + L-Serine (R00945, EC 2.1.2.1). Catalysed by glycine hydroxymethyltransferase: glyA (ACE4RL_13835).
  D-Glycerate => 2-Phospho-D-glycerate. D-Glycerate + ATP <=> 2-Phospho-D-glycerate + ADP (R08572, EC 2.7.1.165). Catalysed by glycerate 2-kinase: ACE4RL_00860, ACE4RL_06780.
  2-Phospho-D-glycerate <=> Phosphoenolpyruvate. 2-Phospho-D-glycerate <=> Phosphoenolpyruvate + H2O (R00658, EC 4.2.1.11). Catalysed by enolase 1/2/3: eno (ACE4RL_12265).
  Oxaloacetate => (S)-Malate. (S)-Malate + NAD+ <=> Oxaloacetate + NADH + H+ (R00342, EC 1.1.1.37). Catalysed by malate dehydrogenase: mdh (ACE4RL_07395).
  Acetate <=> Acetyl-CoA. ATP + Acetate + CoA <=> AMP + Diphosphate + Acetyl-CoA (R00235, EC 6.2.1.1). Catalysed by acetyl-CoA synthetase: acs (ACE4RL_09570).
  Coenzyme F420-0 => Coenzyme F420-1. Coenzyme F420-0 + GTP + L-Glutamate <=> Coenzyme F420-1 + GDP + Orthophosphate (R09399, EC 6.3.2.31). Catalysed by dehydro coenzyme F420 reductase / coenzyme F420-0:L-glutamate ligase / coenzyme F420-1:gamma-L-glutamate ligase: cofE (ACE4RL_07250).
  Coenzyme F420-1 => Coenzyme F420. Coenzyme F420-1 + GTP + L-Glutamate <=> Coenzyme F420 + GDP + Orthophosphate (R09400, EC 6.3.2.34). Catalysed by dehydro coenzyme F420 reductase / coenzyme F420-0:L-glutamate ligase / coenzyme F420-1:gamma-L-glutamate ligase: cofE.
  (2R)-3-Sulfolactate => 3-Sulfopyruvate. (2R)-3-Sulfolactate + NAD+ <=> 3-Sulfopyruvate + NADH + H+ (R07136, EC 1.1.1.37). Catalysed by malate dehydrogenase: mdh.
  Glycerone phosphate <=> D-Fructose 1,6-bisphosphate. D-Fructose 1,6-bisphosphate <=> Glycerone phosphate + D-Glyceraldehyde 3-phosphate (R01068, EC 4.1.2.13). Catalysed by fructose-bisphosphate aldolase, class I: ACE4RL_05940.
  D-Fructose 1,6-bisphosphate => D-Fructose 6-phosphate. D-Fructose 1,6-bisphosphate + H2O <=> D-Fructose 6-phosphate + Orthophosphate (R00762, EC 3.1.3.11). Catalysed by fructose-1,6-bisphosphatase I: ACE4RL_14935; fructose-1,6-bisphosphatase II / sedoheptulose-1,7-bisphosphatase: glpX (ACE4RL_13575).
  L-Serine => 5,10-Methylenetetrahydromethanopterin. L-Serine + 5,6,7,8-Tetrahydromethanopterin <=> 5,10-Methylenetetrahydromethanopterin + Glycine + H2O (R09099, EC 2.1.2.1). Catalysed by glycine hydroxymethyltransferase: glyA.
  2-Phospho-D-glycerate <=> 3-Phospho-D-glycerate (R01518, EC 5.4.2.11). Catalysed by 2,3-bisphosphoglycerate-dependent phosphoglycerate mutase: ACE4RL_02450.
  Dehydro coenzyme F420-0 => Coenzyme F420-0. Coenzyme F420-0 + FMN <=> Dehydro coenzyme F420-0 + Reduced FMN (R12720, EC 1.3.8.17). Catalysed by dehydro coenzyme F420 reductase / coenzyme F420-0:L-glutamate ligase / coenzyme F420-1:gamma-L-glutamate ligase: cofE.
  S-(Hydroxymethyl)glutathione => S-Formylglutathione. S-(Hydroxymethyl)glutathione + NAD+ <=> S-Formylglutathione + NADH + H+ (R06983, EC 1.1.1.284). Catalysed by S-(hydroxymethyl)glutathione dehydrogenase / alcohol dehydrogenase: ACE4RL_10660.

Modules complete in this genome:
  Serine biosynthesis, glycerate-3P => serine (M00020)
